Organism: Anopheles maculatus. Proteins placed by automatic annotation (unreviewed entries).

Other members. Genes: AMAM011463 (A0A182SQM6)

Pathway: polypeptide chain elongation (protein biosynthesis) in Anopheles maculatus.
